Regulon: glysoja_038629 targets
Species: Glycine soja
Database: PlantRegMap
Method: promoter scan with the factor's binding motif, no further support

Genes with the motif in their promoter (613):
glysoja_036265, glysoja_011830, glysoja_018178, glysoja_016314, glysoja_043416, glysoja_043125, glysoja_040523, glysoja_027130, glysoja_022467, glysoja_025583, glysoja_046270, glysoja_046513, glysoja_024556, glysoja_020753, glysoja_001002, glysoja_042339, glysoja_017607, glysoja_049348, glysoja_043690, glysoja_016883, glysoja_042811, glysoja_009930, glysoja_001007, glysoja_034716, glysoja_045160,
glysoja_032128, glysoja_022521, glysoja_026694, glysoja_038920, glysoja_020360, glysoja_021641, glysoja_048318, glysoja_039786, glysoja_026596, glysoja_019878, glysoja_026153, glysoja_027707, glysoja_043011, glysoja_000292, glysoja_044904, glysoja_042430, glysoja_045184, glysoja_033127, glysoja_045092, glysoja_045437, glysoja_043338, glysoja_034501, glysoja_031753, glysoja_034417, glysoja_042385,
glysoja_018887, glysoja_030299, glysoja_036452, glysoja_043521, glysoja_049856, glysoja_024149, glysoja_019483, glysoja_000366, glysoja_028049, glysoja_046118, glysoja_018402, glysoja_048970, glysoja_007660, glysoja_022099, glysoja_032477, glysoja_038698, glysoja_033647, glysoja_032689, glysoja_015001, glysoja_004319, glysoja_012442, glysoja_017709, glysoja_032652, glysoja_037857, glysoja_022236,
glysoja_025668, glysoja_039333, glysoja_022445, glysoja_019961, glysoja_013374, glysoja_046681, glysoja_046452, glysoja_041192, glysoja_041653, glysoja_006106, glysoja_036462, glysoja_048803, glysoja_047110, glysoja_041654, glysoja_003596, glysoja_041478, glysoja_040874, glysoja_038823, glysoja_024099, glysoja_017145, glysoja_014872, glysoja_026685, glysoja_042547, glysoja_012751, glysoja_026922,
glysoja_025041, glysoja_041120, glysoja_031251, glysoja_017605, glysoja_017374, glysoja_013531, glysoja_006855, glysoja_024445, glysoja_049278, glysoja_012237, glysoja_002649, glysoja_010163, glysoja_017626, glysoja_041835, glysoja_047871, glysoja_045766, glysoja_022956, glysoja_031292, glysoja_021545, glysoja_047978, glysoja_004793, glysoja_044593, glysoja_038682, glysoja_029749, glysoja_046478,
glysoja_034159, glysoja_012714, glysoja_033218, glysoja_033078, glysoja_047793, glysoja_048593, glysoja_003550, glysoja_028317, glysoja_015693, glysoja_037060, glysoja_024961, glysoja_032526, glysoja_014764, glysoja_037392, glysoja_000031, glysoja_005287, glysoja_023163, glysoja_001629, glysoja_017388, glysoja_044045, glysoja_005088, glysoja_049398, glysoja_040563, glysoja_041857, glysoja_021546,
glysoja_031939, glysoja_047990, glysoja_000126, glysoja_031495, glysoja_015355, glysoja_025130, glysoja_040486, glysoja_023868, glysoja_043762, glysoja_027113, glysoja_009047, glysoja_024183, glysoja_027552, glysoja_007299, glysoja_016346, glysoja_000771, glysoja_024655, glysoja_021133, glysoja_033646, glysoja_003428, glysoja_014819, glysoja_012930, glysoja_048336, glysoja_042642, glysoja_037917,
glysoja_003275, glysoja_023598, glysoja_018775, glysoja_047893, glysoja_017510, glysoja_036751, glysoja_000395, glysoja_016680, glysoja_030945, glysoja_021408, glysoja_029786, glysoja_017391, glysoja_042103, glysoja_035303, glysoja_011107, glysoja_022112, glysoja_021095, glysoja_007154, glysoja_046013, glysoja_039161, glysoja_007811, glysoja_043251, glysoja_036729, glysoja_036910, glysoja_029045,
glysoja_016768, glysoja_003307, glysoja_044502, glysoja_012625, glysoja_038944, glysoja_042544, glysoja_007084, glysoja_042577, glysoja_030900, glysoja_031883, glysoja_008070, glysoja_006148, glysoja_039783, glysoja_007761, glysoja_032183, glysoja_029004, glysoja_007195, glysoja_040107, glysoja_021737, glysoja_025694, glysoja_034938, glysoja_041874, glysoja_008157, glysoja_033763, glysoja_030463,
glysoja_046391, glysoja_040336, glysoja_008938, glysoja_002742, glysoja_018854, glysoja_024781, glysoja_001949, glysoja_041855, glysoja_015244, glysoja_018477, glysoja_011925, glysoja_016816, glysoja_030091, glysoja_028893, glysoja_012549, glysoja_025847, glysoja_041712, glysoja_036010, glysoja_036454, glysoja_022847, glysoja_042624, glysoja_018809, glysoja_025607, glysoja_019448, glysoja_044275,
glysoja_021450, glysoja_045497, glysoja_040317, glysoja_029140, glysoja_021628, glysoja_048741, glysoja_047988, glysoja_021913, glysoja_048184, glysoja_036680, glysoja_008486, glysoja_026121, glysoja_046726, glysoja_037680, glysoja_045882, glysoja_042717, glysoja_009069, glysoja_000517, glysoja_001385, glysoja_034102, glysoja_040280, glysoja_047601, glysoja_010046, glysoja_026778, glysoja_044599,
glysoja_010376, glysoja_019185, glysoja_048373, glysoja_033144, glysoja_001822, glysoja_007917, glysoja_041175, glysoja_044194, glysoja_033432, glysoja_028274, glysoja_045197, glysoja_018062, glysoja_002900, glysoja_048099, glysoja_046674, glysoja_004487, glysoja_028337, glysoja_019900, glysoja_029618, glysoja_023469, glysoja_031209, glysoja_017749, glysoja_046145, glysoja_017010, glysoja_010005,
glysoja_039267, glysoja_012365, glysoja_035438, glysoja_033268, glysoja_011622, glysoja_037288, glysoja_049552, glysoja_032296, glysoja_046595, glysoja_037881, glysoja_021162, glysoja_016873, glysoja_038143, glysoja_009098, glysoja_046173, glysoja_028108, glysoja_019050, glysoja_034937, glysoja_030348, glysoja_014547, glysoja_027905, glysoja_043893, glysoja_036257, glysoja_013573, glysoja_013734,
glysoja_041523, glysoja_045658, glysoja_035259, glysoja_049661, glysoja_049060, glysoja_042973, glysoja_013081, glysoja_044931, glysoja_034080, glysoja_031543, glysoja_034996, glysoja_037061, glysoja_042993, glysoja_050140, glysoja_000852, glysoja_037681, glysoja_004942, glysoja_013645, glysoja_011072, glysoja_039078, glysoja_014639, glysoja_017460, glysoja_034139, glysoja_032086, glysoja_034590,
glysoja_049869, glysoja_002125, glysoja_033706, glysoja_044081, glysoja_023683, glysoja_038156, glysoja_039613, glysoja_026760, glysoja_045992, glysoja_009070, glysoja_037227, glysoja_006404, glysoja_041065, glysoja_049842, glysoja_042783, glysoja_011114, glysoja_015700, glysoja_023602, glysoja_041643, glysoja_019324, glysoja_019554, glysoja_016255, glysoja_030376, glysoja_010829, glysoja_021849,
glysoja_049554, glysoja_049221, glysoja_041106, glysoja_021027, glysoja_037790, glysoja_023678, glysoja_035805, glysoja_022957, glysoja_033677, glysoja_022473, glysoja_011636, glysoja_016673, glysoja_007646, glysoja_039232, glysoja_001399, glysoja_030877, glysoja_034658, glysoja_006272, glysoja_029225, glysoja_031346, glysoja_022724, glysoja_013237, glysoja_032422, glysoja_027717, glysoja_017406,
glysoja_041124, glysoja_005683, glysoja_016167, glysoja_033651, glysoja_039609, glysoja_037490, glysoja_016476, glysoja_041427, glysoja_000079, glysoja_042766, glysoja_017322, glysoja_045800, glysoja_002862, glysoja_030273, glysoja_041951, glysoja_034756, glysoja_014548, glysoja_044317, glysoja_029069, glysoja_024898, glysoja_010471, glysoja_040534, glysoja_032418, glysoja_006506, glysoja_044773,
glysoja_007634, glysoja_032143, glysoja_047761, glysoja_049769, glysoja_020800, glysoja_022815, glysoja_009250, glysoja_016456, glysoja_047721, glysoja_014257, glysoja_044957, glysoja_002204, glysoja_048451, glysoja_046274, glysoja_035756, glysoja_049841, glysoja_042939, glysoja_041671, glysoja_006457, glysoja_040887, glysoja_020108, glysoja_020960, glysoja_024397, glysoja_032305, glysoja_000876,
glysoja_007742, glysoja_038766, glysoja_046122, glysoja_029448, glysoja_043058, glysoja_007765, glysoja_030643, glysoja_007668, glysoja_026796, glysoja_017000, glysoja_006901, glysoja_029793, glysoja_045586, glysoja_038456, glysoja_045958, glysoja_033860, glysoja_016549, glysoja_003071, glysoja_015275, glysoja_024154, glysoja_032401, glysoja_049285, glysoja_013338, glysoja_027487, glysoja_033065,
glysoja_049506, glysoja_027807, glysoja_016137, glysoja_044881, glysoja_024730, glysoja_010650, glysoja_020793, glysoja_042309, glysoja_025834, glysoja_016674, glysoja_036359, glysoja_010619, glysoja_000032, glysoja_047643, glysoja_040522, glysoja_046675, glysoja_049606, glysoja_036616, glysoja_040565, glysoja_046518, glysoja_037636, glysoja_035180, glysoja_021632, glysoja_024467, glysoja_025768,
glysoja_050011, glysoja_003920, glysoja_018269, glysoja_020780, glysoja_004168, glysoja_037993, glysoja_044049, glysoja_027886, glysoja_018852, glysoja_019810, glysoja_013549, glysoja_012504, glysoja_016316, glysoja_018331, glysoja_013007, glysoja_022984, glysoja_015604, glysoja_032858, glysoja_044018, glysoja_014296, glysoja_011721, glysoja_023199, glysoja_005523, glysoja_042750, glysoja_041622,
glysoja_024091, glysoja_043938, glysoja_045241, glysoja_036110, glysoja_007727, glysoja_011857, glysoja_011420, glysoja_007350, glysoja_007432, glysoja_047649, glysoja_004575, glysoja_006526, glysoja_027818, glysoja_019899, glysoja_008876, glysoja_017724, glysoja_048968, glysoja_046948, glysoja_042396, glysoja_023273, glysoja_016681, glysoja_038756, glysoja_019474, glysoja_020040, glysoja_014268,
glysoja_044276, glysoja_003927, glysoja_025007, glysoja_036752, glysoja_047943, glysoja_003619, glysoja_029374, glysoja_020807, glysoja_022908, glysoja_028722, glysoja_048208, glysoja_035876, glysoja_049895, glysoja_044083, glysoja_001201, glysoja_006505, glysoja_010703, glysoja_009713, glysoja_021547, glysoja_045580, glysoja_034736, glysoja_032509, glysoja_048891, glysoja_031322, glysoja_043041,
glysoja_048040, glysoja_007455, glysoja_015673, glysoja_025370, glysoja_008700, glysoja_016321, glysoja_007456, glysoja_024216, glysoja_025387, glysoja_026416, glysoja_014617, glysoja_038085, glysoja_046028, glysoja_005939, glysoja_029966, glysoja_022224, glysoja_043072, glysoja_021591, glysoja_035453, glysoja_047333, glysoja_037173, glysoja_049994, glysoja_026341, glysoja_029427, glysoja_021139,
glysoja_027658, glysoja_026863, glysoja_011240, glysoja_037274, glysoja_005583, glysoja_034591, glysoja_006495, glysoja_029486, glysoja_025473, glysoja_033759, glysoja_032439, glysoja_009736, glysoja_018374
